UDP-alpha-D-glucuronate biosynthesis in Acidithiobacillus ferridurans

Class: Nucleotide-sugar biosynthesis. Proteins placed by automatic annotation (unreviewed entries).

Sub-pathway: UDP-alpha-D-glucuronate from UDP-alpha-D-glucose
Step 1 of 1: UDP-glucose 6-dehydrogenase (EC 1.1.1.22). Genes: AFERRID_18500 (A0A2Z6IJH7), AFERRID_22330 (A0A2Z6INE8)
  UDP-alpha-D-glucose + 2 NAD(+) + H2O = UDP-alpha-D-glucuronate + 2 NADH + 3 H(+) [RHEA:23596]
